Clusters of the STRING functional association network
Organism: Roseibium album

Magnetosome, and VirC1 protein: CTQ64447.1, CTQ66144.1, CTQ66148.1, CTQ66152.1, CTQ77049.1
Mixed, incl. C4-dicarboxylate transport, and TRAP transporter solute receptor DctP: dctP_1, CTQ63940.1, siaT_2, siaP_4, CTQ65991.1, siaT_8, yiaO_3, yiaM_2, siaT_11, siaP_6, CTQ67545.1, siaT_13, yiaO_4, siaT_14, CTQ67613.1, CTQ68085.1, CTQ68089.1, siaT_15, CTQ68096.1, CTQ68308.1, dctP_2, CTQ68312.1, siaT_16, Dml_1, siaT_23, CTQ72169.1, dctP_4, dctP_5, CTQ72653.1, siaT_24, yiaO_6, CTQ74801.1, siaT_25, CTQ75011.1, siaP_10, CTQ75017.1, siaT_28, CTQ75025.1, siaT_35, siaT_36, yiaO_8, idnD_2, siaT_41, CTQ79273.1, yiaO_10, ydfH_10, siaT_45, CTQ80371.1, yiaO_13, siaT_48, yiaM_3, yiaO_14, siaT_49, CTQ80867.1, dctP_9, siaT_51, yiaM_4, yiaO_15, CTQ80998.1
Mixed, incl. C4-dicarboxylate transport, and TRAP transporter solute receptor, DctP family: dctP_1, CTQ63940.1, siaT_2, yiaO_3, yiaM_2, siaT_11, siaP_6, CTQ67545.1, siaT_13, yiaO_4, siaT_14, CTQ67613.1, Dml_1, siaT_23, CTQ72169.1, dctP_4, dctP_5, CTQ72653.1, siaT_24, yiaO_6, CTQ74801.1, siaT_25, siaT_35, siaT_36, yiaO_8, idnD_2, siaT_41, CTQ79273.1, yiaO_10, ydfH_10, siaT_45, CTQ80371.1, yiaO_13, siaT_48, yiaM_3, yiaO_14, siaT_51, yiaM_4, yiaO_15, CTQ80998.1
C4-dicarboxylate transport, and TRAP transporter solute receptor DctP: dctP_1, CTQ63940.1, siaT_2, yiaO_3, yiaM_2, siaT_11, siaP_6, CTQ67545.1, siaT_13, yiaO_4, siaT_14, CTQ67613.1, Dml_1, siaT_23, CTQ72169.1, dctP_4, dctP_5, CTQ72653.1, siaT_24, yiaO_6, CTQ74801.1, siaT_25, siaT_35, siaT_36, yiaO_8, siaT_45, CTQ80371.1, yiaO_13, siaT_48, yiaM_3, yiaO_14, siaT_51, yiaM_4, yiaO_15, CTQ80998.1
Mixed, incl. C4-dicarboxylate transport, and TRAP transporter solute receptor, DctP family: dctP_1, CTQ63940.1, siaT_2, yiaO_3, yiaM_2, siaT_11, siaP_6, CTQ67545.1, siaT_13, yiaO_4, siaT_14, CTQ67613.1, dctP_5, CTQ72653.1, siaT_24, yiaO_6, CTQ74801.1, siaT_25, siaT_35, siaT_36, yiaO_8, siaT_45, CTQ80371.1, yiaO_13, siaT_48, yiaM_3, yiaO_14
Mixed, incl. C4-dicarboxylate transport, and TRAP transporter solute receptor, DctP family: yiaO_3, yiaM_2, siaT_11, siaP_6, CTQ67545.1, siaT_13, yiaO_4, siaT_14, CTQ67613.1, yiaO_6, CTQ74801.1, siaT_25, siaT_35, siaT_36, yiaO_8, siaT_45, CTQ80371.1, yiaO_13, siaT_48, yiaM_3, yiaO_14
TRAP transporter solute receptor, DctP family, and C4-dicarboxylate transport: yiaO_3, yiaM_2, siaT_11, siaP_6, CTQ67545.1, siaT_13, yiaO_6, CTQ74801.1, siaT_25, siaT_35, siaT_36, yiaO_8, siaT_45, CTQ80371.1, yiaO_13
TRAP transporter solute receptor, DctP family, and TRAP transporter large membrane protein DctM: yiaO_3, yiaM_2, siaT_11, siaT_35, siaT_36, yiaO_8
C4-dicarboxylate transport, and TRAP transporter solute receptor DctP: siaP_6, CTQ67545.1, siaT_13, yiaO_6, CTQ74801.1, siaT_25
Mixed, incl. TRAP transporter solute receptor, DctP family, and TRAP transporter large membrane protein DctM: dctP_1, CTQ63940.1, siaT_2, dctP_5, CTQ72653.1, siaT_24
Mixed, incl. Poly-hydroxybutyrate metabolic process, and Fatty acid synthase: phaJ_1, CTQ65738.1, CTQ71136.1, bdhA, CTQ71143.1, pdxY, CTQ71155.1, CTQ71823.1, fabG_9, rpsB_1, phbC, CTQ78781.1
Mixed, incl. Poly-hydroxybutyrate metabolic process, and Fatty acid synthase: phaJ_1, CTQ65738.1, CTQ71823.1, fabG_9, rpsB_1, phbC
Mixed, incl. Threonine catabolic process, and TRAP transporter solute receptor, DctP family: idnD_2, siaT_41, CTQ79273.1, yiaO_10, ydfH_10
Mixed, incl. TRAP transporter large membrane protein DctM, and TRAP transporter, small membrane protein DctQ: siaP_4, CTQ65991.1, siaT_8, CTQ68085.1, CTQ68089.1, siaT_15, CTQ68096.1, CTQ68308.1, dctP_2, CTQ68312.1, siaT_16, CTQ75011.1, siaP_10, CTQ75017.1, siaT_28, CTQ75025.1, siaT_49, CTQ80867.1, dctP_9
Mixed, incl. TRAP transporter large membrane protein DctM, and TRAP transporter, small membrane protein DctQ: siaP_4, CTQ65991.1, siaT_8, CTQ68085.1, CTQ68089.1, siaT_15, CTQ68096.1, CTQ68308.1, dctP_2, CTQ68312.1, siaT_16, siaT_49, CTQ80867.1, dctP_9
TRAP transporter large membrane protein DctM, and TRAP transporter, small membrane protein DctQ: siaP_4, CTQ65991.1, siaT_8, siaT_49, CTQ80867.1, dctP_9
Mixed, incl. Helix_turn_helix multiple antibiotic resistance protein, and TRAP transporter large membrane protein DctM: CTQ75011.1, siaP_10, CTQ75017.1, siaT_28, CTQ75025.1
Mixed, incl. Carbon-nitrogen hydrolase, and RpiR-like, SIS domain: siaP_8, CTQ69580.1, siaT_20, CTQ69588.1, ramA_1
Mostly uncharacterized, incl. Malonyl-CoA decarboxylase, and Corrinoid adenosyltransferase PduO/GlcC-like: siaT_3, CTQ64823.1, yiaO_1, CTQ75272.1, mcbR_4, yiaO_11, CTQ79997.1, siaT_42, CTQ79999.1, lcfB_1, siaP_14, CTQ80237.1, siaT_43, paaF_2, frc_4, CTQ80241.1
Mixed, incl. Malonyl-CoA decarboxylase, and Receptor: siaT_3, CTQ64823.1, yiaO_1, CTQ75272.1, mcbR_4, yiaO_11, CTQ79997.1, siaT_42, CTQ79999.1, lcfB_1
Mixed, incl. Malonyl-CoA decarboxylase, and AMP-binding, conserved site: yiaO_11, CTQ79997.1, siaT_42, CTQ79999.1, lcfB_1
Mixed, incl. Oxalate catabolic process, and TRAP transporter solute receptor, DctP family: siaP_14, CTQ80237.1, siaT_43, paaF_2, frc_4
Mixed, incl. Pyridine nucleotide biosynthesis, and HMG-CoA lyase: siaT_22, CTQ70893.1, dctP_3, yngG_2, frc_2, nanA, nadX, gbpR_3, siaT_27, CTQ74966.1, siaP_9, nbaC
Mixed, incl. Pyridine nucleotide biosynthesis, and DapA-like: nanA, nadX, gbpR_3, siaT_27, CTQ74966.1, siaP_9, nbaC
Mixed, incl. HMG-CoA lyase, and Oxalate catabolic process: siaT_22, CTQ70893.1, dctP_3, yngG_2, frc_2
Mixed, incl. MlrC C-terminus, and D-serine dehydratase-like domain: ybbH_2, CTQ76728.1, siaT_37, yiaO_9, CTQ76739.1, CTQ76743.1
Mixed, incl. Pyridoxamine kinase/Phosphomethylpyrimidine kinase, and Lipid degradation: CTQ71136.1, bdhA, CTQ71143.1, pdxY, CTQ71155.1
Mostly uncharacterized, incl. Bacterial regulatory proteins, gntR family, and DapA-like: siaT_4, CTQ65035.1, siaP_2, CTQ65042.1, dapA_1, ydjH_2, ilvB, iolI_2, siaT_31, CTQ75829.1, siaP_12, ligC
Mixed, incl. TPP-binding enzyme, conserved site, and Oxidoreductase family, C-terminal alpha/beta domain: ilvB, iolI_2, siaT_31, CTQ75829.1, siaP_12, ligC
Mixed, incl. Bacterial regulatory proteins, gntR family, and DapA-like: siaT_4, CTQ65035.1, siaP_2, CTQ65042.1, dapA_1, ydjH_2
Mixed, incl. Racemase activity, acting on amino acids and derivatives, and TPP-binding enzyme, conserved site: siaT_47, CTQ80681.1, CTQ80682.1, dadA_3, ilvB1_3, CTQ80686.1
Mixed, incl. Response to acidic pH, and Lactonohydrolase activity: fucA_1, CTQ65595.1, Y2-aiiA_1, lsrG, siaT_7, yiaM_1, siaP_3
Mixed, incl. Galactarate dehydratase activity, and TRAP transporter large membrane protein DctM: CTQ74815.1, yofA_3, CTQ74822.1, CTQ74824.1, siaT_26, CTQ74829.1, comC_2, suyB, suyA, yjjN_2, gno_3, siaT_32, siaT_33, dctP_8, CTQ76601.1, degA_3, iclR_3, siaT_34, CTQ76615.1, yiaO_7, CTQ79283.1, CTQ79285.1
Mixed, incl. Galactarate dehydratase activity, and Malate/L-lactate dehydrogenase: comC_2, suyB, suyA, yjjN_2, gno_3, siaT_32, siaT_33, dctP_8, CTQ76601.1, degA_3
Mixed, incl. Threonine catabolic process, and Short-chain dehydrogenase/reductase, conserved site: yjjN_2, gno_3, siaT_32, siaT_33, dctP_8
Mixed, incl. Phenol-containing compound catabolic process, and Receptor: yofA_3, CTQ74822.1, CTQ74824.1, siaT_26, CTQ74829.1
Mixed, incl. Methylmalonyl-CoA mutase, and MerR transcriptional regulator: merR_1, bbsF_1, nudK_2, CTQ66509.1, CTQ66513.1, soxR_1, scpA_1, merR_2, CTQ71106.1, CTQ73908.1, CTQ74196.1, mutB, mutA, CTQ74261.1, CTQ76508.1, CTQ80442.1, CTQ80485.1
Mixed, incl. Di-haem cytochrome c peroxidase, and Aldo/keto reductase, conserved site: CTQ67024.1, ccpA_1, siaP_5, siaT_12, CTQ67038.1, C1-hpah_1, ydhF, msuD, yvoA_1, CTQ67055.1
Mixed, incl. UbiC transcription regulator-associated, and Oxidoreductase family, C-terminal alpha/beta domain: siaP_5, siaT_12, CTQ67038.1, yvoA_1, CTQ67055.1
Mixed, incl. Methylmalonyl-CoA mutase, and SIMIBI class G3E GTPase, ArgK/MeaB: CTQ66509.1, CTQ66513.1, soxR_1, scpA_1, CTQ73908.1, CTQ74196.1, mutB, mutA, CTQ74261.1, CTQ76508.1, CTQ80442.1, CTQ80485.1
